Glycerophospholipid metabolism in Butyrivibrio fibrisolvens DSM 3071

Class: Membrane lipid metabolism. Proteins placed by automatic annotation (unreviewed entries).

Member: glycerol-3-phosphate dehydrogenase [NAD(P)(+)] (EC 1.1.1.94); glycerol-3-phosphate dehydrogenase (NAD(+)) (EC 1.1.1.8). Genes: gpsA (SAMN02745229_00564, A0A1M5TEU8)
  sn-glycerol 3-phosphate + NAD(+) = dihydroxyacetone phosphate + NADH + H(+) [RHEA:11092]
  sn-glycerol 3-phosphate + NADP(+) = dihydroxyacetone phosphate + NADPH + H(+) [RHEA:11096]
